# Vesicle trafficking > Golgi-ER retrograde trafficking > vesicle tethering > DSL1 tethering complex > component MIP2

Organism: Davidia involucrata
Source: MapMan bin assignment (PLAZA 5.0)

Genes assigned to this bin (1):
- Dinv32109

Identifier: 22.2.3.2.3
Parent bin: Vesicle trafficking > Golgi-ER retrograde trafficking > vesicle tethering > DSL1 tethering complex
